One subsystem of Path2Models BMID000000141736, a genome-scale metabolic model of Sclerotinia sclerotiorum (strain ATCC 18683 / 1980 / Ss-1): 2 reactions and 1 gene.
The model assigns no subsystems; reactions are grouped by the KEGG pathway of their KEGG reaction, so a group may be only a fragment of its pathway. Arrows are two-way because the pipeline did not curate directions.

reaction | equation | compartment | EC | gene rule | PMID
(N-Acetylneuraminyl)-galactosylglucosylceramide N-acetylgalactosaminyltransferase | H(+) + UDP + beta-D-GalNAc-(1->4)-[alpha-Neu5Ac-(2->3)]-beta-D-Gal-(1->4)-beta-D-Glc-(1<->1')-Cer ⇌ UDP-N-acetyl-alpha-D-galactosamine + alpha-N-acetylneuraminyl-(2->3)-alpha-D-galactosyl-(1->4)-beta-D-glucosyl-(1<->1)-ceramide | intracellular | 2.4.1.165, 2.4.1.92 | SS1G_10038 | -
N-Acetyl-D-galactosaminyl-(N-acetylneuraminyl)-D-galactosyl-D- glucosylceramide N-acetylhexosaminohydrolase | H2O + beta-D-GalNAc-(1->4)-[alpha-Neu5Ac-(2->3)]-beta-D-Gal-(1->4)-beta-D-Glc-(1<->1')-Cer ⇌ N-acetyl-D-galactosamine + alpha-N-acetylneuraminyl-(2->3)-alpha-D-galactosyl-(1->4)-beta-D-glucosyl-(1<->1)-ceramide | intracellular | 3.2.1.52 | SS1G_10038 | -

Subsystem: Glycosphingolipid biosynthesis - ganglio series